# Osbp2
Organism: Rattus norvegicus (translated from human by orthology)
Identifier: A0A8I5ZR95

Regulation collected from pathway and interaction resources:
- A0A8I6GCP2 activates Osbp2 [PhosphoSite, SIGNOR; PMID 30925160]
- Cdk1 (Cyclin-dependent kinase 1) activates Osbp2 [PhosphoSite, SIGNOR; PMID 30925160]
- Gsk3a (Glycogen synthase kinase-3 alpha) activates Osbp2 [PhosphoSite, SIGNOR; PMID 30925160]
- Gsk3b activates Osbp2 [PhosphoSite, SIGNOR; PMID 30925160]
- Mapk8 activates Osbp2 [PhosphoSite, SIGNOR; PMID 30925160]
- Signalling regulators without a cited paper, each acts on Osbp2: Mapk3 [PhosphoSite]
- A0A0G2JSI8 regulates transcription of Osbp2 [HTRIdb; PMID 20610535]
- Binding partners, no direction known: Vapa [ELM, HINT; PMID 15212954, 33961781, 35271311]